S-adenosyl-L-methionine biosynthesis in Giesbergeria anulus

Class: Amino-acid biosynthesis. Proteins placed by automatic annotation (unreviewed entries).

Sub-pathway: S-adenosyl-L-methionine from L-methionine
Step 1 of 1: methionine adenosyltransferase (EC 2.5.1.6). Genes: metK (SAMN02982919_02780, A0A1H9R420)
  L-methionine + ATP + H2O = S-adenosyl-L-methionine + phosphate + diphosphate [RHEA:21080]
